Gibberellin signaling

Organism: Medicago truncatula
Source: Plant Reactome R-MTR-5679411; GO: gibberellin mediated signaling pathway (GO:0010476)

Inferred computationally, by protein orthology, from the curated rice pathway; names of forms and residue numbers follow that pathway's proteins.

Parent pathway: Hormone signaling, transport, and metabolism

Steps (the source gives no order; links and order are inferred where one step's product is used by another):

1. GID1 binds GA4
Equation: GA4 [cytosol] + Homologues of GID1 (LOC_Os05g33730) [cytosol] => GA-GID1 complex [nucleoplasm]
Where:
  GA4 = gibberellin A4
  Homologues of GID1 (LOC_Os05g33730) = any of LOC11405609, LOC11437344, LOC11416837
  GA-GID1 complex = complex of GA4, Homologues of GID1 (LOC_Os05g33730)
Followed by: step 3, step 2

2. Transport of GA-GID1 complex to nucleus
Equation: GA-GID1 complex => GA-GID1 complex
Location: nucleoplasm
Followed by: step 3

3. GA-GID1 complex binds SLR1/DELLA like
Equation: GA-GID1 complex + LOC120577405 => GID1-GA-DELLA complex
Location: nucleoplasm
Where:
  GID1-GA-DELLA complex = complex of GA-GID1 complex, LOC120577405

4. GID1-GA-DELLA/SLR1/GID2 polyubiquitination and degradation
Equation: GID1-GA-DELLA/SLR1/ GID2 [nucleoplasm] => polyubquitination and proteosomal degradation of DELLA/SLR1
Where:
  GID1-GA-DELLA/SLR1/ GID2 = complex of GID1-GA-DELLA complex, Ghost homologue of GID 2 (LOC_Os02g36974)

5. IDD-like-regulated transcription
Equation: IDD like => IDD induced transcription
Location: nucleoplasm
Activated by: LOC120577405
Where:
  IDD like = any of LOC11429447, LOC112419966, LOC11432940, Homologues of IDD like (LOC_Os04g47860), Homologues of IDD like (LOC_Os08g36390)
  Homologues of IDD like (LOC_Os04g47860) = any of LOC25482698, LOC112422592, LOC25485591, LOC25484913
  Homologues of IDD like (LOC_Os08g36390) = any of LOC120577731, LOC120575947

6. PIF-like-regulated transcription
Equation: LOC25490555 => PIF regulated transcription
Location: nucleoplasm

7. BZR/BES-regulated transcription
Equation: BZR/BES => BZR regulated transcription
Location: nucleoplasm
Inhibited by: LOC120577405
Where:
  BZR/BES = any of LOC25482106, Homologues of BZR1 (LOC_Os01g10610)
  Homologues of BZR1 (LOC_Os01g10610) = any of LOC11415407, LOC11410403

Participating genes (17): LOC112419966, LOC112422592, LOC11405609, LOC11410403, LOC11415407, LOC11416837, LOC11429447, LOC11432940, LOC11437344, LOC120575947, LOC120577405, LOC120577731, LOC25482106, LOC25482698, LOC25484913, LOC25485591, LOC25490555